One subsystem of EMBL GEMs Bavariicoccus seileri DSM 19936, a genome-scale metabolic model of Bavariicoccus seileri DSM 19936: 3 reactions and 2 genes.
The model file names no subsystems; reactions are grouped by the subsystem or pathway that their identifiers have in BiGG, VMH, KEGG or MetaCyc, so a group may be only a fragment of its pathway.

reaction | equation | compartment | EC | gene rule | PMID
Pyrimidine-nucleoside phosphorylase (cytosine) | Cytosine + Alpha-D-Ribose 1-phosphate => Cytidine + Phosphate | cytosol | 2.4.2.2 | WP_022796088.1 | -
ITP:cytidine 5'-phosphotransferase | Cytidine + ITP => CMP + H+ + IDP | cytosol | 2.7.1.48 | WP_022796693.1 | -
Uridine kinase (ITP:Uridine) | ITP + Uridine => H+ + IDP + UMP | cytosol | 2.7.1.48 | WP_022796693.1 | -

Genes: WP_022796693.1, WP_022796088.1

Subsystem: Pyrimidine metabolism